A KEGG organism pathway
Organism: Actinopolyspora erythraea (Prokaryotes > Bacteria > Actinomycetota > Actinopolyspora)
Projected from a reference pathway through KEGG orthologs, so not all of it need apply to this organism.
Only part of this genome's gene assignments is listed here.

## Reactions
* Glutaryl-CoA => Crotonoyl-CoA. Glutaryl-CoA + Electron-transferring flavoprotein <=> Crotonoyl-CoA + Reduced electron-transferring flavoprotein + CO2 (R02488, EC 1.3.8.6). Catalysed by glutaryl-CoA dehydrogenase: CDG81_08530, CDG81_08715.
* Crotonoyl-CoA => (S)-3-Hydroxybutanoyl-CoA. (S)-3-Hydroxybutanoyl-CoA <=> Crotonoyl-CoA + H2O (R03026, EC 4.2.1.17). Catalysed by enoyl-CoA hydratase: CDG81_05410; 3-hydroxyacyl-CoA dehydrogenase / enoyl-CoA hydratase / 3-hydroxybutyryl-CoA epimerase: CDG81_04860.
* (S)-3-Hydroxybutanoyl-CoA <=> Acetoacetyl-CoA. (S)-3-Hydroxybutanoyl-CoA + NAD+ <=> Acetoacetyl-CoA + NADH + H+ (R01975, EC 1.1.1.35). Catalysed by 3-hydroxyacyl-CoA dehydrogenase / enoyl-CoA hydratase / 3-hydroxybutyryl-CoA epimerase: CDG81_04860.
* Acetoacetyl-CoA => Acetyl-CoA. 2 Acetyl-CoA <=> CoA + Acetoacetyl-CoA (R00238, EC 2.3.1.9). Catalysed by acetyl-CoA C-acetyltransferase: CDG81_04855, CDG81_05350, CDG81_16725, CDG81_18510, CDG81_22875.
* Enzyme N6-(dihydrolipoyl)lysine => Enzyme N6-(lipoyl)lysine. Enzyme N6-(dihydrolipoyl)lysine + NAD+ <=> Enzyme N6-(lipoyl)lysine + NADH + H+ (R07618, EC 1.8.1.4). Catalysed by dihydrolipoyl dehydrogenase: lpdA (CDG81_08295), lpdA (CDG81_16350).
* (S)-5-Amino-3-oxohexanoic acid => Acetoacetate + L-3-Aminobutyryl-CoA. (S)-5-Amino-3-oxohexanoic acid + Acetyl-CoA <=> L-3-Aminobutyryl-CoA + Acetoacetate (R10564, EC 2.3.1.247). Catalysed by 3-keto-5-aminohexanoate cleavage enzyme: CDG81_21710.
* 4-Trimethylammoniobutanal => 4-Trimethylammoniobutanoate. 4-Trimethylammoniobutanal + NAD+ + H2O <=> 4-Trimethylammoniobutanoate + NADH + H+ (R03283, EC 1.2.1.3). Catalysed by aldehyde dehydrogenase (NAD+): CDG81_18950.

This pathway is Lysine degradation - Actinopolyspora erythraea.
KEGG pathway aey00310
Class: Metabolism > Amino acid metabolism
